Organism: Cyanidioschyzon merolae
Source: MapMan bin assignment (Mercator4 X4, Ensembl Plants 39)

Genes assigned to this bin (1):
- ycf24 (ABC transporter for iron-sulfur cluster formation; sufB)

MapMan bin: Coenzyme metabolism > iron-sulfur cluster assembly machineries > plastidial SUF system > assembly phase > SUF-B component
Identifier: 7.11.1.1.2
Parent bin: Coenzyme metabolism > iron-sulfur cluster assembly machineries > plastidial SUF system > assembly phase
